Organism: Citrus clementina
Source: MapMan bin assignment (PLAZA 5.0)

Genes assigned to this bin (3):
- LOC18034974 (syntaxin-71)
- LOC18039292 (syntaxin-71)
- LOC18047323 (syntaxin-71)

MapMan bin: Vesicle trafficking > post-Golgi trafficking > target membrane fusion > membrane fusion complexes > Qc-type SNARE components > SYP7-group component
Identifier: 22.3.5.1.4.3
Parent bin: Vesicle trafficking > post-Golgi trafficking > target membrane fusion > membrane fusion complexes > Qc-type SNARE components
